Organism: Salvia bowleyana
Source: MapMan bin assignment (PLAZA 5.0)

Substrate-to-CDC48 bridging factor (1):
SalBow6G0415

MapMan bin: Protein homeostasis > ubiquitin-proteasome system > membrane-associated protein degradation > lipid droplet-associated protein degradation (LDAD)
Identifier: 19.2.4.4
Parent bin: Protein homeostasis > ubiquitin-proteasome system > membrane-associated protein degradation
Child terms with annotated genes: Protein homeostasis > ubiquitin-proteasome system > membrane-associated protein degradation > lipid droplet-associated protein degradation (LDAD) > substrate-to-CDC48 bridging factor (PUX10) (1)
